Organism: Oryza sativa ssp. indica
Source: MapMan bin assignment (PLAZA 5.0)

Genes assigned to this bin (1):
- OsR498G0202858200.01

MapMan bin: Cytoskeleton organisation > microtubular network > microtubule Tubulin heterodimer formation > Augmin gamma-Tubulin Ring Complex recruiting complex > component AUG4
Identifier: 20.1.2.2.4
Parent bin: Cytoskeleton organisation > microtubular network > microtubule Tubulin heterodimer formation > Augmin gamma-Tubulin Ring Complex recruiting complex
